Pathway: Tyrosine metabolism - Caldicellulosiruptor morganii
KEGG pathway cmor00350
Organism: Caldicellulosiruptor morganii (Prokaryotes > Bacteria > other Bacillota > Caldicellulosiruptor)
The steps and any description are KEGG's general ones. This genome's genes are matched to them by orthology.
Class: Metabolism > Amino acid metabolism

Reactions:
- L-Tyrosine <=> 3-(4-Hydroxyphenyl)pyruvate. L-Tyrosine + 2-Oxoglutarate <=> 3-(4-Hydroxyphenyl)pyruvate + L-Glutamate (R00734, EC 2.6.1.1, 2.6.1.9). Catalysed by aspartate aminotransferase: OTK00_001583; histidinol-phosphate aminotransferase: hisC (OTK00_001082), hisC (OTK00_001738).
